# D-Amino acid metabolism - Agrilactobacillus fermenti
KEGG pathway afk00470
Organism: Agrilactobacillus fermenti (Prokaryotes > Bacteria > Bacilli > Agrilactobacillus)
Derived from the reference map by orthology, which does not show that the pathway is active here.
Class: Metabolism > Metabolism of other amino acids

Reactions:
- L-Alanine <=> D-Alanine (R00401, EC 5.1.1.1). Catalysed by alanine racemase: alr (ACNAN0_09860).
- D-Alanine => D-Alanyl-D-alanine. ATP + 2 D-Alanine <=> ADP + Orthophosphate + D-Alanyl-D-alanine (R01150, EC 6.3.2.4). Catalysed by D-alanine-D-alanine ligase: ACNAN0_09880, ACNAN0_11750.
- D-Alanine => O-D-Alanyl-poly(ribitol phosphate). ATP + D-Alanine + Poly(ribitol phosphate) <=> AMP + Diphosphate + O-D-Alanyl-poly(ribitol phosphate) (R02718, EC 6.1.1.13). Catalysed by D-alanine--poly(phosphoribitol) ligase subunit 1: dltA (ACNAN0_08745); D-alanine--poly(phosphoribitol) ligase subunit 2: dltC (ACNAN0_08735).
- L-Aspartate <=> D-Aspartate (R00491, EC 5.1.1.13). Catalysed by aspartate racemase: ACNAN0_03250.
- D-Glutamine => D-Glutamate. D-Glutamine + H2O <=> D-Glutamate + Ammonia (R01579, EC 3.5.1.2). Catalysed by phosphoribosylformylglycinamidine synthase subunit PurQ / glutaminase: purQ (ACNAN0_12435).
- D-Glutamate => UDP-N-acetylmuramoyl-L-alanyl-D-glutamate. ATP + UDP-N-acetylmuramoyl-L-alanine + D-Glutamate <=> ADP + Orthophosphate + UDP-N-acetylmuramoyl-L-alanyl-D-glutamate (R02783, EC 6.3.2.9). Catalysed by UDP-N-acetylmuramoylalanine--D-glutamate ligase: murD (ACNAN0_07680).
- N-Acetyl-D-glutamate <=> N-Acetyl-L-glutamate (R13097, EC 5.1.1.25). Catalysed by L-Ala-D/L-Glu epimerase / N-acetyl-D-glutamate racemase: ACNAN0_04995.
- L-Glutamate <=> D-Glutamate (R00260, EC 5.1.1.3). Catalysed by glutamate racemase: racE (ACNAN0_08720).
- D-Serine <=> Pyruvate. D-Serine <=> Pyruvate + Ammonia (R00221, EC 4.3.1.18). Catalysed by D-serine dehydratase: ACNAN0_05495.
- LL-2,6-Diaminoheptanedioate <=> meso-2,6-Diaminoheptanedioate (R02735, EC 5.1.1.7). Catalysed by diaminopimelate epimerase: dapF (ACNAN0_07630).
- meso-2,6-Diaminoheptanedioate => L-Lysine. meso-2,6-Diaminoheptanedioate <=> L-Lysine + CO2 (R00451, EC 4.1.1.20). Catalysed by diaminopimelate decarboxylase: lysA (ACNAN0_06650).

Compounds on the reference map, across all species:
Pyruvate; L-Glutamate; 2-Oxoglutarate; Oxaloacetate; Glycine; L-Alanine; L-Lysine; L-Aspartate; L-Arginine; L-Glutamine; L-Serine; L-Methionine; L-Ornithine; L-Phenylalanine; Acetaldehyde; L-Cysteine; D-Alanine; Putrescine; L-Histidine; L-Proline; Phenylpyruvate; L-Threonine; D-Glutamate; D-Aspartate; 5-Aminopentanoate; 2,5-Dioxopentanoate; D-Ornithine; N-Acetyl-L-glutamate; LL-2,6-Diaminoheptanedioate; meso-2,6-Diaminoheptanedioate; UDP-N-acetylmuramoyl-L-alanyl-D-glutamate; D-Lysine; D-Serine; D-Proline; D-Arginine; D-Cysteine; D-Glutamine; D-Threonine; D-Methionine; D-Alanyl-D-alanine; 5-Amino-2-oxopentanoic acid; Hydroxyproline; 4-Methylthio-2-oxobutanoic acid; Bacitracin; Cadaverine; D-Lombricine; 5-Oxo-D-proline; D-Phenylalanine; N-Phospho-D-lombricine; 6-Amino-2-oxohexanoate; 2-Amino-4-oxopentanoic acid; cis-4-Hydroxy-D-proline; 1-Pyrroline-2-carboxylate; 5-Guanidino-2-oxopentanoate; 5-D-Glutamyl-D-glutamyl-peptide; (2R,4S)-2,4-Diaminopentanoate; O-D-Alanyl-poly(ribitol phosphate); 1-Pyrroline-4-hydroxy-2-carboxylate; D-Alanyl-alanyl-poly(glycerolphosphate); (2R,5S)-2,5-Diaminohexanoate; N-Acetyl-D-phenylalanine; 2-Amino-5-oxohexanoate; Linatine; 2-Oxo-4-hydroxy-5-aminovalerate; Pyrrole-2-carboxylate; D-Histidine; Staphylopine; (2S)-2-Amino-4-{[(1R)-1-carboxy-2-(1H-imidazol-4-yl)ethyl]amino}butanoate; N-Acetyl-D-glutamate

Related pathways:
- Glycolysis / Gluconeogenesis; Citrate cycle (TCA cycle); Alanine, aspartate and glutamate metabolism; Glycine, serine and threonine metabolism; Cysteine and methionine metabolism; Lysine biosynthesis; Lysine degradation; Arginine and proline metabolism; Phenylalanine metabolism; Peptidoglycan biosynthesis; Pyruvate metabolism
